NAD(+) biosynthesis in Mystacornis crossleyi

Class: Cofactor biosynthesis. Proteins placed by automatic annotation (unreviewed entries).

Sub-pathway: nicotinate D-ribonucleotide from nicotinate
Step 1 of 1: nicotinate phosphoribosyltransferase (EC 6.3.4.21). Genes: Naprt (MYSCRO_R11329, A0A7L2SU50)
  5-phospho-alpha-D-ribose 1-diphosphate + nicotinate + ATP + H2O = nicotinate beta-D-ribonucleotide + ADP + phosphate + diphosphate [RHEA:36163]

Sub-pathway: deamido-NAD(+) from nicotinate D-ribonucleotide
Step 1 of 1: nicotinate-nucleotide adenylyltransferase (EC 2.7.7.18); nicotinamide-nucleotide adenylyltransferase (EC 2.7.7.1). Genes: Nmnat1 (MYSCRO_R02196, A0A7L2S497)
  nicotinate beta-D-ribonucleotide + ATP + H(+) = deamido-NAD(+) + diphosphate [RHEA:22860]
  beta-nicotinamide D-ribonucleotide + ATP + H(+) = diphosphate + NAD(+) [RHEA:21360]

Not placed at a step:
Other members. Genes: Nadsyn1 (MYSCRO_R01552, A0A7L2SEL9)
